A KEGG organism pathway
Organism: Pseudomonas bijieensis (Prokaryotes > Bacteria > other Gammaproteobacteria > Pseudomonas)
The steps and any description are KEGG's general ones. This genome's genes are matched to them by orthology.

[Reactions]
Malonyl-CoA + Acyl-carrier protein => Malonyl-[acyl-carrier protein]. Malonyl-CoA + Acyl-carrier protein <=> CoA + Malonyl-[acyl-carrier protein] (R01626, EC 2.3.1.39). Catalysed by [acyl-carrier-protein] S-malonyltransferase: fabD (GN234_26870).
Apo-[acyl-carrier protein] => Acyl-carrier protein. CoA + Apo-[acyl-carrier protein] <=> Adenosine 3',5'-bisphosphate + Acyl-carrier protein (R01625, EC 2.7.8.7). Catalysed by enterobactin synthetase component D / holo-[acyl-carrier protein] synthase: GN234_25605.

[Other genes on the map]
GN234_09155: acyl carrier protein [K02078]
GN234_15770: acyl carrier protein [K02078]
GN234_15775: acyl carrier protein [K02078]
acpP (GN234_26880): acyl carrier protein [K02078]

The pathway described above: Mycolic acid biosynthesis - Pseudomonas bijieensis
KEGG pathway pbz00074
Class: Metabolism > Lipid metabolism
